AGORA2 Streptococcus downei F0415: NAD metabolism
Organism: Streptococcus downei F0415
11 reactions and 11 genes.

1. NAD Kinase, EC 2.7.1.23
   ATP + NAD+ -> ADP + H+ + NADP+  (cytosol)
   Genes: Streptococcus_downei_F0415__.RAST.CDS.1287
   Rhea 18632; KEGG R00104; MetaNetX MNXR101882

2. NAD kinase (dTTP), EC 2.7.1.23
   dTTP + NAD+ -> dTDP + H+ + NADP+  (cytosol)
   Genes: Streptococcus_downei_F0415__.RAST.CDS.1287
   MetaNetX MNXR94325

3. NADH peroxidase
   Hydrogen peroxide + H+ + NADH -> 2 H2O + NAD+  (cytosol)
   Genes: Streptococcus_downei_F0415__.RAST.CDS.1195

4. Purine-Nucleoside Phosphorylase, EC 2.4.2.-, 2.4.2.1
   phosphate + N-Ribosylnicotinamide <-> H+ + Nicotinamide + alpha-D-Ribose 1-phosphate  (cytosol)
   Genes: (Streptococcus_downei_F0415__.RAST.CDS.832 or Streptococcus_downei_F0415__.RAST.CDS.1788 or Streptococcus_downei_F0415__.RAST.CDS.1791) or Streptococcus_downei_F0415__.RAST.CDS.1791
   KEGG R02294; MetaNetX MNXR103048

5. nicotinamidase, EC 3.5.1.19
   H2O + Nicotinamide -> Nicotinate + Ammonium  (cytosol)
   Genes: Streptococcus_downei_F0415__.RAST.CDS.145
   MetaNetX MNXR83458

6. NAPRTase, EC 2.4.2.11
   H+ + Nicotinate + 5-Phospho-alpha-D-ribose 1-diphosphate -> Nicotinate D-ribonucleotide + Diphosphate  (cytosol)
   Genes: Streptococcus_downei_F0415__.RAST.CDS.75
   MetaNetX MNXR101910

7. Nicotinate-Nucleotide Adenylyltransferase, EC 2.7.7.1, 2.7.7.18
   ATP + H+ + Nicotinate D-ribonucleotide -> Deamino-NAD+ + Diphosphate  (cytosol)
   Genes: Streptococcus_downei_F0415__.RAST.CDS.165
   Rhea 22863; KEGG R03005; MetaNetX MNXR101978

8. NAD synthase (nh3), EC 6.3.1.5, 6.3.5.1
   ATP + Deamino-NAD+ + Ammonium -> AMP + H+ + NAD+ + Diphosphate  (cytosol)
   Genes: Streptococcus_downei_F0415__.RAST.CDS.76
   Rhea 21191; KEGG R00189; MetaNetX MNXR101897

9. Nicotinate-nucleotide dimethylbenzimidazole phosphoribosyltransferase, EC 2.4.2.21
   5,6-Dimethylbenzimidazole + Nicotinate D-ribonucleotide -> N1-(5-Phospho-alpha-D-ribosyl)-5,6-dimethylbenzimidazole + H+ + Nicotinate  (cytosol)
   MetaNetX MNXR3837

10. nucleotide phosphatase, EC 2.4.2.1
   H+ + Nicotinate + alpha-D-Ribose 1-phosphate <-> Nicotinate D-ribonucleoside + phosphate  (cytosol)
   Genes: Streptococcus_downei_F0415__.RAST.CDS.1791 or Streptococcus_downei_F0415__.RAST.CDS.832 or Streptococcus_downei_F0415__.RAST.CDS.1788
   MetaNetX MNXR3856

11. Nicotinate D-Ribonucleotide Phosphohydrolase, EC 3.1.3.-, 3.1.3.5
   H2O + Nicotinate D-ribonucleotide -> Nicotinate D-ribonucleoside + phosphate  (cytosol)
   Genes: Streptococcus_downei_F0415__.RAST.CDS.1765 or Streptococcus_downei_F0415__.RAST.CDS.1442
   Rhea 30938; KEGG R03346; MetaNetX MNXR102027

Genes: Streptococcus_downei_F0415__.RAST.CDS.1287, Streptococcus_downei_F0415__.RAST.CDS.76, Streptococcus_downei_F0415__.RAST.CDS.75, Streptococcus_downei_F0415__.RAST.CDS.145, Streptococcus_downei_F0415__.RAST.CDS.165, Streptococcus_downei_F0415__.RAST.CDS.1791, Streptococcus_downei_F0415__.RAST.CDS.832, Streptococcus_downei_F0415__.RAST.CDS.1788, Streptococcus_downei_F0415__.RAST.CDS.1195, Streptococcus_downei_F0415__.RAST.CDS.1765, Streptococcus_downei_F0415__.RAST.CDS.1442